Pathway: Carbon fixation pathways in prokaryotes - Aeromonas oralensis
KEGG pathway aoj00720
Organism: Aeromonas oralensis (Prokaryotes > Bacteria > other Gammaproteobacteria > Aeromonas)
Projected from a reference pathway through KEGG orthologs, so not all of it need apply to this organism.
Only part of this genome's gene assignments is listed here.
Class: Metabolism > Energy metabolism

Carbon fixation is an important pathway for autotrophs living in various environments. Plants and cyanobacteria fix CO2 as organic compounds using solar energy mainly by the reductive pentose phosphate cycle (also called Calvin cycle, Calvin-Benson cycle, or Calvin-Benson-Bassham cycle). There are, at least, five additional carbon fixation pathways known to exist in autotrophic bacteria and archaea, which differ in reducing compounds, energy source, and oxygen sensitivity of enzymes. (i) The reductive citric acid cycle (Arnon-Buchanan cycle) is found in microaerophiles and anaerobes, such as green sulfur bacteria. In one complete turn of this cycle, four molecules of CO2 are fixed by the enzymes that are sensitive to oxygen, resulting in the production of one molecule of oxaloacetate, which is itself an intermediate of the cycle. (ii) The reductive acetyl-CoA pathway (Wood-Ljungdahl pathway) is found in strictly anaerobic bacteria and archaea (Proteobacteria, Planctomycetes, Spirochaetes, and Euryarchaeota), some of which are methane-forming. A bifunctional enzyme, carbon monoxide dehydrogenase/acetyl-CoA synthase, catalyzes the reactions from CO2 to CO and from CO2 to a methyl group, and then to generate acetyl-CoA. (iii) The 3-hydroxypropionate bicycle is found in some green non-sulphur bacteria of the family Chloroflexaceae. In one complete turn of this bicycle, three molecules of bicarbonate are converted into one molecule of pyruvate. In addition, this bicycle provides the secondary benefit of useful intermediates for biosynthesis: acetyl-CoA, glyoxylate, and succinyl-CoA. (iv) The hydroxypropionate-hydroxybutyrate cycle is found in aerobic Crenarchaeota, Acidianus, Metallosphaera, and Sulfolobales. Some of the intermediates and the carboxylation reactions are the same as in the 3-hydroxypropionate bicycle. One complete turn of this cycle generates two molecules of acetyl-CoA, one of which is reutilized in the the cycle and the other is removed for cell material biosynthesis. (v) The dicarboxylate-hydroxybutyrate cycle was named after its intermediates: succinate (a kind of dicarboxylate) and hydroxybutyrate. This cycle has been found only in Ignicoccus hospitals, a strictly anaerobic hyperthermophilic archaea. Recent genome study suggests that this cycle may exist in Desulfurococcales (to which Ignicoccus belongs) and Thermoproteales (a taxon close to the origin of archaea). The first half of the cycle, from acetyl-CoA to succinate-CoA, corresponds to the reductive citric acid cycle and the latter half of the cycle, from succinate-CoA to two molecules of acetyl-CoA, corresponds to the hydroxypropionate-hydroxybutyrate cycle.

## Reductive citrate cycle (Arnon-Buchanan cycle) (module M00173, partly present)
1) Acetyl-CoA => Pyruvate. 2 Reduced ferredoxin + Acetyl-CoA + CO2 + 2 H+ <=> 2 Oxidized ferredoxin + Pyruvate + CoA (R01196, EC 1.2.7.1). Catalysed by pyruvate-ferredoxin/flavodoxin oxidoreductase: nifJ (ACPDZI_16280). Alternatively: Pyruvate + CoA + Oxidized flavodoxin <=> Acetyl-CoA + CO2 + Reduced flavodoxin (R10866, EC 1.2.8.1). Catalysed by pyruvate-ferredoxin/flavodoxin oxidoreductase: nifJ.
2) Pyruvate => Phosphoenolpyruvate. ATP + Pyruvate + H2O <=> AMP + Phosphoenolpyruvate + Orthophosphate (R00199, EC 2.7.9.2). Catalysed by pyruvate, water dikinase: ppsA (ACPDZI_13850).
3) Phosphoenolpyruvate => Oxaloacetate. Orthophosphate + Oxaloacetate <=> H2O + Phosphoenolpyruvate + CO2 (R00345, EC 4.1.1.31). Catalysed by phosphoenolpyruvate carboxylase: ppc (ACPDZI_02325).
4) Oxaloacetate => (S)-Malate. (S)-Malate + NAD+ <=> Oxaloacetate + NADH + H+ (R00342, EC 1.1.1.37). Catalysed by malate dehydrogenase: mdh (ACPDZI_02710).
5) (S)-Malate <=> Fumarate. (S)-Malate <=> Fumarate + H2O (R01082, EC 4.2.1.2). Catalysed by fumarate hydratase, class II: fumC (ACPDZI_16910).
6) Fumarate <=> Succinate. Quinone + Succinate <=> Hydroquinone + Fumarate (R02164, EC 1.3.5.1). Catalysed by succinate dehydrogenase flavoprotein subunit: sdhA (ACPDZI_09705); succinate dehydrogenase membrane anchor subunit: sdhD (ACPDZI_23405); succinate dehydrogenase flavoprotein subunit: frdA (ACPDZI_16455); succinate dehydrogenase subunit D: frdD (ACPDZI_16470).
7) Succinate => Succinyl-CoA. ATP + Succinate + CoA <=> ADP + Orthophosphate + Succinyl-CoA (R00405, EC 6.2.1.5). Catalysed by succinyl-CoA synthetase alpha subunit: sucD (ACPDZI_09730); succinyl-CoA synthetase beta subunit: sucC (ACPDZI_09725).
8) Succinyl-CoA => 2-Oxoglutarate. Reaction R01197.
9) 2-Oxoglutarate => Isocitrate. Isocitrate + NADP+ <=> 2-Oxoglutarate + CO2 + NADPH + H+ (R00267, EC 1.1.1.42). Catalysed by isocitrate dehydrogenase: icd (ACPDZI_06940).
10) Isocitrate => cis-Aconitate. Isocitrate <=> cis-Aconitate + H2O (R01900, EC 4.2.1.3). Catalysed by aconitate hydratase 2 / 2-methylisocitrate dehydratase: acnB (ACPDZI_19875).
11) cis-Aconitate => Citrate. Citrate <=> cis-Aconitate + H2O (R01325, EC 4.2.1.3). Catalysed by aconitate hydratase 2 / 2-methylisocitrate dehydratase: acnB.
12) Citrate => (3S)-Citryl-CoA. Reaction R01322.
13) (3S)-Citryl-CoA => Oxaloacetate + Acetyl-CoA. Reaction R00354.

## Further reactions
* Acetyl-CoA => Malonyl-CoA. ATP + Acetyl-CoA + HCO3- <=> ADP + Orthophosphate + Malonyl-CoA (R00742, EC 6.4.1.2). Catalysed by acetyl-CoA carboxylase, biotin carboxylase subunit: accC (ACPDZI_17190); acetyl-CoA carboxylase carboxyl transferase subunit beta: accD (ACPDZI_13790); acetyl-CoA carboxylase biotin carboxyl carrier protein: accB (ACPDZI_17185).
* 5,10-Methylenetetrahydrofolate => 5-Methyltetrahydrofolate. 5-Methyltetrahydrofolate + NAD+ <=> 5,10-Methylenetetrahydrofolate + NADH + H+ (R07168, EC 1.5.1.54). Catalysed by methylenetetrahydrofolate reductase (NADH): metF (ACPDZI_20590).
* Acetyl-CoA <=> Acetyl phosphate. Acetyl-CoA + Orthophosphate <=> CoA + Acetyl phosphate (R00230, EC 2.3.1.8). Catalysed by phosphate acetyltransferase: pta (ACPDZI_04255); putative phosphotransacetylase: ACPDZI_06415.
* Acetate => Acetyl-CoA. ATP + Acetate + CoA <=> AMP + Diphosphate + Acetyl-CoA (R00235, EC 6.2.1.1). Catalysed by acetyl-CoA synthetase: acs (ACPDZI_17175).

## Modules complete in this genome
* Phosphate acetyltransferase-acetate kinase pathway, acetyl-CoA => acetate (M00579)
